DTMP biosynthesis via salvage pathway in Burkholderia singularis

Class: Pyrimidine metabolism. Proteins placed by automatic annotation (unreviewed entries).

Sub-pathway: dTMP from thymine
Step 1 of 2: thymidine phosphorylase (EC 2.4.2.4); pyrimidine-nucleoside phosphorylase (EC 2.4.2.2). Genes: deoA (WS67_09110, A0A103E5Q8)
  thymidine + phosphate = 2-deoxy-alpha-D-ribose 1-phosphate + thymine [RHEA:16037]
